Organism: Cupriavidus nantongensis. Proteins placed by automatic annotation (unreviewed entries).

Sub-pathway: glycolate from 2-phosphoglycolate
Step 1 of 1: phosphoglycolate phosphatase (EC 3.1.3.18). Genes: A2G96_05035 (A0A142JGE1), A2G96_20390 (A0A142JPC1)
  2-phosphoglycolate + H2O = glycolate + phosphate [RHEA:14369]

Pathway: glycolate biosynthesis (organic acid metabolism) in Cupriavidus nantongensis.
